Lipoteichoic acid biosynthesis in Streptococcus pneumoniae D39

Class: Cell wall biogenesis. Proteins placed by automatic annotation (unreviewed entries).

Other members. Genes: dltB (SPD_2004, A0A0H2ZMM5), dltD (SPD_2002, A0A0H2ZNR2)
